Regulon: MDP0000313476 targets
Species: Malus domestica
Database: PlantRegMap
Method: promoter scan with the factor's binding motif, no further support

Genes with the motif in their promoter (1495):
MDP0000146613, MDP0000444229, MDP0000670529, MDP0000264714, MDP0000223885, MDP0000448667, MDP0000208929, MDP0000171364, MDP0000343928, MDP0000216978, MDP0000892408, MDP0000497279, MDP0000341009, MDP0000162579, MDP0000350343, MDP0000121920, MDP0000553908, MDP0000402182, MDP0000146862, MDP0000160062, MDP0000230980, MDP0000264614, MDP0000244612, MDP0000296799, MDP0000164799,
MDP0000306800, MDP0000161424, MDP0000452677, MDP0000618073, MDP0000360642, MDP0000148247, MDP0000140406, MDP0000283526, MDP0000119517, MDP0000250948, MDP0000012693, MDP0000168386, MDP0000589640, MDP0000270636, MDP0000153869, MDP0000867206, MDP0000943094, MDP0000249404, MDP0000121756, MDP0000750318, MDP0000505386, MDP0000248803, MDP0000157497, MDP0000205440, MDP0000295542,
MDP0000320198, MDP0000301760, MDP0000277131, MDP0000824381, MDP0000311294, MDP0000161417, MDP0000505483, MDP0000124675, MDP0000522880, MDP0000261517, MDP0000188659, MDP0000723492, MDP0000590966, MDP0000168658, MDP0000221873, MDP0000150144, MDP0000248777, MDP0000288959, MDP0000682256, MDP0000300246, MDP0000118949, MDP0000827881, MDP0000734274, MDP0000786620, MDP0000766214,
MDP0000767063, MDP0000316867, MDP0000263835, MDP0000831007, MDP0000250229, MDP0000258205, MDP0000775468, MDP0000205935, MDP0000206172, MDP0000197936, MDP0000292029, MDP0000893993, MDP0000334180, MDP0000441018, MDP0000904071, MDP0000671120, MDP0000850569, MDP0000220677, MDP0000204412, MDP0000310871, MDP0000279204, MDP0000170987, MDP0000130370, MDP0000618819, MDP0000259640,
MDP0000736852, MDP0000154247, MDP0000213280, MDP0000206820, MDP0000252775, MDP0000125673, MDP0000241119, MDP0000137858, MDP0000813554, MDP0000795573, MDP0000315369, MDP0000127939, MDP0000171287, MDP0000485043, MDP0000889408, MDP0000344998, MDP0000257814, MDP0000438424, MDP0000240040, MDP0000588409, MDP0000869624, MDP0000199451, MDP0000253616, MDP0000278038, MDP0000185253,
MDP0000293002, MDP0000309380, MDP0000253174, MDP0000822805, MDP0000253969, MDP0000530609, MDP0000208684, MDP0000745322, MDP0000329279, MDP0000765828, MDP0000305210, MDP0000216230, MDP0000321746, MDP0000270645, MDP0000425375, MDP0000125687, MDP0000263801, MDP0000407903, MDP0000163709, MDP0000291940, MDP0000874020, MDP0000828610, MDP0000709980, MDP0000543788, MDP0000434867,
MDP0000122824, MDP0000612130, MDP0000174912, MDP0000294615, MDP0000236911, MDP0000262725, MDP0000194793, MDP0000742423, MDP0000138405, MDP0000136957, MDP0000580574, MDP0000278996, MDP0000137473, MDP0000201988, MDP0000121634, MDP0000237173, MDP0000245544, MDP0000286458, MDP0000190276, MDP0000283002, MDP0000161758, MDP0000347722, MDP0000474647, MDP0000206298, MDP0000285147,
MDP0000226697, MDP0000880508, MDP0000250833, MDP0000622972, MDP0000150861, MDP0000226716, MDP0000165113, MDP0000263230, MDP0000249400, MDP0000579951, MDP0000131572, MDP0000152700, MDP0000238668, MDP0000124144, MDP0000246204, MDP0000266343, MDP0000303270, MDP0000871409, MDP0000272331, MDP0000199150, MDP0000172849, MDP0000915989, MDP0000156450, MDP0000256392, MDP0000207668,
MDP0000189941, MDP0000269990, MDP0000433548, MDP0000783120, MDP0000224741, MDP0000208718, MDP0000311320, MDP0000739531, MDP0000206943, MDP0000582810, MDP0000391531, MDP0000306733, MDP0000166969, MDP0000823066, MDP0000120817, MDP0000505331, MDP0000154158, MDP0000222202, MDP0000293482, MDP0000275675, MDP0000146246, MDP0000217933, MDP0000338739, MDP0000146671, MDP0000256786,
MDP0000296317, MDP0000304468, MDP0000173962, MDP0000294006, MDP0000148187, MDP0000129858, MDP0000292667, MDP0000821721, MDP0000659790, MDP0000162939, MDP0000298312, MDP0000643943, MDP0000257135, MDP0000511886, MDP0000189624, MDP0000154467, MDP0000270731, MDP0000246270, MDP0000139731, MDP0000700880, MDP0000320475, MDP0000737811, MDP0000725969, MDP0000280025, MDP0000144086,
MDP0000221381, MDP0000576410, MDP0000159667, MDP0000271781, MDP0000727250, MDP0000600720, MDP0000182589, MDP0000292247, MDP0000136642, MDP0000290299, MDP0000254197, MDP0000828392, MDP0000354758, MDP0000262073, MDP0000130760, MDP0000210768, MDP0000267894, MDP0000215409, MDP0000244857, MDP0000240941, MDP0000196040, MDP0000169059, MDP0000591798, MDP0000322056, MDP0000179421,
MDP0000161487, MDP0000319153, MDP0000182740, MDP0000173497, MDP0000229392, MDP0000240921, MDP0000220636, MDP0000659853, MDP0000175610, MDP0000130479, MDP0000321312, MDP0000206932, MDP0000318891, MDP0000268354, MDP0000252884, MDP0000192489, MDP0000295473, MDP0000495592, MDP0000349581, MDP0000190553, MDP0000148050, MDP0000258114, MDP0000303971, MDP0000297978, MDP0000210865,
MDP0000503832, MDP0000318205, MDP0000119699, MDP0000162509, MDP0000122884, MDP0000674793, MDP0000667053, MDP0000174437, MDP0000448817, MDP0000422409, MDP0000381552, MDP0000130036, MDP0000210114, MDP0000319634, MDP0000385481, MDP0000125831, MDP0000464579, MDP0000613300, MDP0000761756, MDP0000150162, MDP0000673681, MDP0000257313, MDP0000128438, MDP0000330473, MDP0000295857,
MDP0000172710, MDP0000141863, MDP0000232533, MDP0000304771, MDP0000195636, MDP0000831481, MDP0000529313, MDP0000154963, MDP0000267115, MDP0000263016, MDP0000351739, MDP0000909614, MDP0000250954, MDP0000155715, MDP0000219110, MDP0000183688, MDP0000366877, MDP0000186097, MDP0000592073, MDP0000297634, MDP0000842264, MDP0000533239, MDP0000141800, MDP0000426097, MDP0000199184,
MDP0000296542, MDP0000299311, MDP0000161533, MDP0000186402, MDP0000159365, MDP0000134442, MDP0000221094, MDP0000342145, MDP0000305427, MDP0000401553, MDP0000935950, MDP0000134168, MDP0000217355, MDP0000259221, MDP0000281101, MDP0000351018, MDP0000241118, MDP0000219163, MDP0000388773, MDP0000558147, MDP0000400744, MDP0000218073, MDP0000374738, MDP0000171517, MDP0000315936,
MDP0000321156, MDP0000368719, MDP0000236542, MDP0000137838, MDP0000660304, MDP0000572675, MDP0000167286, MDP0000392374, MDP0000178806, MDP0000314244, MDP0000195904, MDP0000251667, MDP0000186080, MDP0000219091, MDP0000745725, MDP0000219593, MDP0000222996, MDP0000193172, MDP0000265760, MDP0000196662, MDP0000879957, MDP0000594000, MDP0000237113, MDP0000832040, MDP0000607330,
MDP0000418263, MDP0000172148, MDP0000249966, MDP0000890849, MDP0000258862, MDP0000230601, MDP0000377084, MDP0000237989, MDP0000246572, MDP0000123665, MDP0000279340, MDP0000530786, MDP0000147448, MDP0000636876, MDP0000181332, MDP0000645780, MDP0000322094, MDP0000147804, MDP0000470357, MDP0000805606, MDP0000139612, MDP0000214930, MDP0000137167, MDP0000178527, MDP0000744376,
MDP0000264325, MDP0000936159, MDP0000550058, MDP0000289418, MDP0000253905, MDP0000315980, MDP0000218397, MDP0000255743, MDP0000213471, MDP0000126567, MDP0000149339, MDP0000619700, MDP0000014856, MDP0000229093, MDP0000248968, MDP0000838358, MDP0000187717, MDP0000151626, MDP0000290529, MDP0000242314, MDP0000190825, MDP0000314866, MDP0000541757, MDP0000744896, MDP0000159670,
MDP0000895339, MDP0000212412, MDP0000867150, MDP0000277778, MDP0000543544, MDP0000270966, MDP0000319416, MDP0000173754, MDP0000236078, MDP0000827949, MDP0000273593, MDP0000320059, MDP0000299313, MDP0000258603, MDP0000519909, MDP0000311517, MDP0000653125, MDP0000279233, MDP0000276805, MDP0000231698, MDP0000744814, MDP0000631128, MDP0000673080, MDP0000251137, MDP0000668137,
MDP0000154812, MDP0000232150, MDP0000142642, MDP0000129112, MDP0000865896, MDP0000184309, MDP0000543696, MDP0000244591, MDP0000777241, MDP0000561150, MDP0000255270, MDP0000393462, MDP0000945834, MDP0000140907, MDP0000223519, MDP0000277869, MDP0000234561, MDP0000252025, MDP0000563591, MDP0000143015, MDP0000638064, MDP0000253171, MDP0000177179, MDP0000281863, MDP0000221926,
MDP0000320489, MDP0000571925, MDP0000315472, MDP0000156136, MDP0000220876, MDP0000185595, MDP0000828077, MDP0000253949, MDP0000298286, MDP0000930755, MDP0000180993, MDP0000136030, MDP0000179937, MDP0000487738, MDP0000771151, MDP0000309644, MDP0000270854, MDP0000232101, MDP0000160227, MDP0000202103, MDP0000252393, MDP0000161987, MDP0000148522, MDP0000441190, MDP0000346089,
MDP0000143143, MDP0000183745, MDP0000274063, MDP0000251531, MDP0000245441, MDP0000143144, MDP0000265868, MDP0000285839, MDP0000295171, MDP0000267123, MDP0000314303, MDP0000191980, MDP0000119551, MDP0000135642, MDP0000262630, MDP0000243814, MDP0000204886, MDP0000212496, MDP0000257808, MDP0000189320, MDP0000243538, MDP0000226651, MDP0000177641, MDP0000158113, MDP0000884408,
MDP0000302858, MDP0000145046, MDP0000318256, MDP0000879912, MDP0000272549, MDP0000167845, MDP0000274435, MDP0000276721, MDP0000234147, MDP0000336864, MDP0000540086, MDP0000187595, MDP0000222241, MDP0000216692, MDP0000331172, MDP0000146312, MDP0000323330, MDP0000185856, MDP0000123429, MDP0000682258, MDP0000282259, MDP0000230902, MDP0000298240, MDP0000243056, MDP0000806699,
MDP0000273752, MDP0000252992, MDP0000236058, MDP0000863404, MDP0000208025, MDP0000189196, MDP0000256461, MDP0000194025, MDP0000142299, MDP0000745172, MDP0000545106, MDP0000232174, MDP0000185031, MDP0000354292, MDP0000229876, MDP0000224509, MDP0000196574, MDP0000189890, MDP0000847967, MDP0000933660, MDP0000124674, MDP0000192468, MDP0000263166, MDP0000181206, MDP0000337954,
MDP0000342950, MDP0000740574, MDP0000751718, MDP0000243470, MDP0000314578, MDP0000215758, MDP0000373251, MDP0000241183, MDP0000441757, MDP0000488071, MDP0000274620, MDP0000258737, MDP0000167281, MDP0000560630, MDP0000253764, MDP0000196408, MDP0000123667, MDP0000175344, MDP0000232025, MDP0000122464, MDP0000881442, MDP0000715361, MDP0000856732, MDP0000923127, MDP0000147846,
MDP0000185953, MDP0000441758, MDP0000165421, MDP0000234295, MDP0000936735, MDP0000922552, MDP0000566648, MDP0000154270, MDP0000184167, MDP0000340069, MDP0000709381, MDP0000182674, MDP0000243651, MDP0000203904, MDP0000889406, MDP0000269413, MDP0000240556, MDP0000148638, MDP0000269821, MDP0000502378, MDP0000270747, MDP0000248635, MDP0000270057, MDP0000177301, MDP0000284833,
MDP0000735252, MDP0000934674, MDP0000529739, MDP0000186666, MDP0000630763, MDP0000234123, MDP0000168238, MDP0000271685, MDP0000172376, MDP0000203930, MDP0000814347, MDP0000932413, MDP0000388582, MDP0000156045, MDP0000309372, MDP0000420838, MDP0000697327, MDP0000223538, MDP0000245325, MDP0000794936, MDP0000193795, MDP0000301513, MDP0000024936, MDP0000227147, MDP0000371401,
MDP0000573751, MDP0000284812, MDP0000825287, MDP0000301440, MDP0000178821, MDP0000186977, MDP0000519234, MDP0000153354, MDP0000154371, MDP0000670775, MDP0000441007, MDP0000168165, MDP0000294740, MDP0000317137, MDP0000272843, MDP0000207620, MDP0000682953, MDP0000148722, MDP0000177330, MDP0000271573, MDP0000251983, MDP0000317313, MDP0000942905, MDP0000941390, MDP0000799741,
MDP0000132855, MDP0000137688, MDP0000164161, MDP0000300149, MDP0000941816, MDP0000230897, MDP0000218579, MDP0000202473, MDP0000167354, MDP0000887001, MDP0000298689, MDP0000341930, MDP0000319596, MDP0000213477, MDP0000525529, MDP0000180046, MDP0000356228, MDP0000879258, MDP0000232111, MDP0000139303, MDP0000908953, MDP0000151350, MDP0000261073, MDP0000340236, MDP0000140249,
MDP0000551824, MDP0000303542, MDP0000184929, MDP0000703262, MDP0000172451, MDP0000231283, MDP0000157997, MDP0000162731, MDP0000629914, MDP0000322057, MDP0000243505, MDP0000207354, MDP0000861174, MDP0000224931, MDP0000237694, MDP0000273979, MDP0000137452, MDP0000261775, MDP0000247820, MDP0000152703, MDP0000307728, MDP0000812077, MDP0000208065, MDP0000121041, MDP0000477774,
MDP0000517303, MDP0000132870, MDP0000494715, MDP0000856834, MDP0000243111, MDP0000317988, MDP0000888050, MDP0000222300, MDP0000291802, MDP0000601325, MDP0000483106, MDP0000265516, MDP0000274998, MDP0000279958, MDP0000492563, MDP0000718381, MDP0000139953, MDP0000145525, MDP0000951638, MDP0000249558, MDP0000440599, MDP0000304300, MDP0000126576, MDP0000142389, MDP0000756709,
MDP0000123905, MDP0000864546, MDP0000828532, MDP0000157606, MDP0000219950, MDP0000138743, MDP0000186423, MDP0000834306, MDP0000302704, MDP0000319392, MDP0000146221, MDP0000164738, MDP0000408853, MDP0000165534, MDP0000627620, MDP0000908969, MDP0000853106, MDP0000267550, MDP0000485866, MDP0000130534, MDP0000296871, MDP0000548204, MDP0000322130, MDP0000187438, MDP0000203088,
MDP0000288298, MDP0000317403, MDP0000514019, MDP0000222499, MDP0000949486, MDP0000453068, MDP0000320418, MDP0000309853, MDP0000121575, MDP0000258751, MDP0000262647, MDP0000142862, MDP0000198047, MDP0000350214, MDP0000228096, MDP0000230258, MDP0000849174, MDP0000180322, MDP0000212560, MDP0000205768, MDP0000260942, MDP0000286135, MDP0000294700, MDP0000664823, MDP0000405668,
MDP0000177070, MDP0000153395, MDP0000878739, MDP0000548297, MDP0000663084, MDP0000297928, MDP0000538004, MDP0000157809, MDP0000919072, MDP0000136609, MDP0000271058, MDP0000399991, MDP0000267905, MDP0000138841, MDP0000196545, MDP0000200089, MDP0000188304, MDP0000148258, MDP0000303455, MDP0000265765, MDP0000691114, MDP0000411997, MDP0000200685, MDP0000191541, MDP0000701977,
MDP0000200696, MDP0000577142, MDP0000149835, MDP0000402183, MDP0000409920, MDP0000419001, MDP0000492194, MDP0000275743, MDP0000181163, MDP0000191584, MDP0000411897, MDP0000170945, MDP0000321492, MDP0000282640, MDP0000262716, MDP0000205622, MDP0000267864, MDP0000306427, MDP0000413760, MDP0000194742, MDP0000305070, MDP0000186555, MDP0000705786, MDP0000242726, MDP0000267592,
MDP0000660494, MDP0000120649, MDP0000923780, MDP0000211150, MDP0000256027, MDP0000254009, MDP0000576650, MDP0000170583, MDP0000442522, MDP0000128030, MDP0000119861, MDP0000153355, MDP0000391811, MDP0000191667, MDP0000379015, MDP0000131886, MDP0000229163, MDP0000208042, MDP0000541993, MDP0000264929, MDP0000178973, MDP0000362327, MDP0000281060, MDP0000124524, MDP0000141352,
MDP0000898597, MDP0000895663, MDP0000251606, MDP0000159786, MDP0000431533, MDP0000385482, MDP0000133203, MDP0000129051, MDP0000483937, MDP0000190880, MDP0000320645, MDP0000229078, MDP0000321189, MDP0000284515, MDP0000282341, MDP0000354483, MDP0000179656, MDP0000155542, MDP0000278359, MDP0000184450, MDP0000172133, MDP0000317572, MDP0000299541, MDP0000388583, MDP0000627387,
MDP0000239503, MDP0000281591, MDP0000321426, MDP0000839354, MDP0000159635, MDP0000202810, MDP0000841671, MDP0000312716, MDP0000315158, MDP0000134594, MDP0000315900, MDP0000250821, MDP0000234838, MDP0000289195, MDP0000212460, MDP0000408462, MDP0000318348, MDP0000483979, MDP0000133636, MDP0000130369, MDP0000145543, MDP0000182164, MDP0000330858, MDP0000261476, MDP0000211600,
MDP0000274501, MDP0000728006, MDP0000191097, MDP0000275961, MDP0000281935, MDP0000264232, MDP0000259849, MDP0000167993, MDP0000656516, MDP0000224968, MDP0000213713, MDP0000525417, MDP0000155376, MDP0000256089, MDP0000144280, MDP0000234078, MDP0000647737, MDP0000152076, MDP0000265214, MDP0000917197, MDP0000325082, MDP0000766072, MDP0000825884, MDP0000160601, MDP0000241086,
MDP0000200810, MDP0000221420, MDP0000177442, MDP0000272135, MDP0000143506, MDP0000232809, MDP0000253709, MDP0000147546, MDP0000210409, MDP0000940073, MDP0000327043, MDP0000316176, MDP0000195583, MDP0000722934, MDP0000394968, MDP0000261746, MDP0000633607, MDP0000214678, MDP0000135063, MDP0000755262, MDP0000289750, MDP0000568851, MDP0000680998, MDP0000785413, MDP0000679635,
MDP0000258542, MDP0000269347, MDP0000281065, MDP0000138089, MDP0000125601, MDP0000249183, MDP0000280166, MDP0000881062, MDP0000298785, MDP0000284136, MDP0000121598, MDP0000250157, MDP0000252361, MDP0000299680, MDP0000124211, MDP0000572721, MDP0000926254, MDP0000531454, MDP0000780896, MDP0000148926, MDP0000322575, MDP0000273242, MDP0000197855, MDP0000214773, MDP0000648844,
MDP0000903665, MDP0000309925, MDP0000917709, MDP0000523939, MDP0000274955, MDP0000678218, MDP0000232179, MDP0000146388, MDP0000121415, MDP0000921891, MDP0000320551, MDP0000363695, MDP0000487911, MDP0000458118, MDP0000173577, MDP0000272752, MDP0000144441, MDP0000159668, MDP0000215498, MDP0000322306, MDP0000454710, MDP0000122923, MDP0000213946, MDP0000884053, MDP0000581831,
MDP0000726820, MDP0000813740, MDP0000172333, MDP0000241928, MDP0000928028, MDP0000722998, MDP0000449309, MDP0000550069, MDP0000338365, MDP0000173446, MDP0000222531, MDP0000545663, MDP0000885462, MDP0000257578, MDP0000227333, MDP0000133105, MDP0000176034, MDP0000166993, MDP0000857520, MDP0000638319, MDP0000253097, MDP0000172441, MDP0000134680, MDP0000194110, MDP0000589518,
MDP0000257557, MDP0000307308, MDP0000751123, MDP0000138891, MDP0000354646, MDP0000213592, MDP0000398882, MDP0000154214, MDP0000259414, MDP0000137782, MDP0000176867, MDP0000307451, MDP0000629061, MDP0000311253, MDP0000658830, MDP0000319167, MDP0000254345, MDP0000524262, MDP0000858039, MDP0000176096, MDP0000184872, MDP0000189331, MDP0000230533, MDP0000403195, MDP0000317053,
MDP0000351619, MDP0000757203, MDP0000149320, MDP0000639101, MDP0000232265, MDP0000206889, MDP0000541640, MDP0000835324, MDP0000756894, MDP0000188077, MDP0000119814, MDP0000125333, MDP0000263053, MDP0000250254, MDP0000320477, MDP0000325376, MDP0000491894, MDP0000864633, MDP0000120330, MDP0000138039, MDP0000597222, MDP0000227617, MDP0000284426, MDP0000623378, MDP0000877152,
MDP0000177061, MDP0000415407, MDP0000146365, MDP0000357867, MDP0000141948, MDP0000314575, MDP0000715817, MDP0000193490, MDP0000773891, MDP0000810907, MDP0000471541, MDP0000311341, MDP0000170892, MDP0000193535, MDP0000775334, MDP0000499050, MDP0000309903, MDP0000322637, MDP0000846709, MDP0000301326, MDP0000257471, MDP0000570730, MDP0000713045, MDP0000321179, MDP0000352240,
MDP0000398502, MDP0000220511, MDP0000613342, MDP0000226270, MDP0000251846, MDP0000437402, MDP0000123061, MDP0000623346, MDP0000531557, MDP0000159130, MDP0000273845, MDP0000527580, MDP0000161275, MDP0000550906, MDP0000595081, MDP0000258215, MDP0000229908, MDP0000233098, MDP0000136977, MDP0000446928, MDP0000280481, MDP0000726382, MDP0000848372, MDP0000175196, MDP0000406536,
MDP0000628330, MDP0000259254, MDP0000194296, MDP0000285326, MDP0000205111, MDP0000181484, MDP0000322647, MDP0000191939, MDP0000659939, MDP0000307833, MDP0000285668, MDP0000462673, MDP0000302027, MDP0000147445, MDP0000158821, MDP0000316559, MDP0000518347, MDP0000688862, MDP0000141963, MDP0000258621, MDP0000249776, MDP0000147415, MDP0000270449, MDP0000235236, MDP0000120548,
MDP0000207654, MDP0000147194, MDP0000656330, MDP0000559973, MDP0000441149, MDP0000215546, MDP0000136713, MDP0000217060, MDP0000120797, MDP0000263165, MDP0000129804, MDP0000307013, MDP0000857268, MDP0000260561, MDP0000704175, MDP0000132839, MDP0000158246, MDP0000131874, MDP0000159404, MDP0000128604, MDP0000312060, MDP0000863026, MDP0000658289, MDP0000298815, MDP0000930064,
MDP0000928190, MDP0000737308, MDP0000707786, MDP0000895504, MDP0000543650, MDP0000171216, MDP0000755796, MDP0000904634, MDP0000480926, MDP0000179083, MDP0000131646, MDP0000292218, MDP0000153655, MDP0000312982, MDP0000270177, MDP0000800550, MDP0000288728, MDP0000804946, MDP0000880063, MDP0000302754, MDP0000601364, MDP0000252168, MDP0000519530, MDP0000194905, MDP0000494336,
MDP0000273450, MDP0000464755, MDP0000395089, MDP0000208913, MDP0000888527, MDP0000224053, MDP0000763462, MDP0000766591, MDP0000598315, MDP0000131205, MDP0000398616, MDP0000203241, MDP0000224275, MDP0000490149, MDP0000379391, MDP0000728228, MDP0000511675, MDP0000248549, MDP0000854535, MDP0000248920, MDP0000226034, MDP0000921864, MDP0000138284, MDP0000279062, MDP0000864100,
MDP0000135030, MDP0000282390, MDP0000275042, MDP0000291298, MDP0000558221, MDP0000225416, MDP0000299718, MDP0000492501, MDP0000224859, MDP0000560252, MDP0000396774, MDP0000789227, MDP0000680699, MDP0000286329, MDP0000216918, MDP0000142937, MDP0000568387, MDP0000088788, MDP0000951202, MDP0000617021, MDP0000123568, MDP0000199314, MDP0000127757, MDP0000322034, MDP0000347332,
MDP0000277967, MDP0000461150, MDP0000467113, MDP0000658696, MDP0000199738, MDP0000256767, MDP0000295443, MDP0000195556, MDP0000161288, MDP0000905253, MDP0000792264, MDP0000276676, MDP0000946821, MDP0000182870, MDP0000150239, MDP0000151031, MDP0000297123, MDP0000623542, MDP0000746621, MDP0000930429, MDP0000930575, MDP0000826894, MDP0000459132, MDP0000695759, MDP0000185764,
MDP0000309779, MDP0000141758, MDP0000291044, MDP0000207383, MDP0000190093, MDP0000480994, MDP0000231490, MDP0000818946, MDP0000396714, MDP0000675052, MDP0000203275, MDP0000288251, MDP0000274495, MDP0000411393, MDP0000209947, MDP0000298156, MDP0000480031, MDP0000122725, MDP0000278543, MDP0000166871, MDP0000298626, MDP0000128372, MDP0000280227, MDP0000321688, MDP0000669625,
MDP0000251895, MDP0000148749, MDP0000160876, MDP0000260116, MDP0000644679, MDP0000156376, MDP0000261722, MDP0000758845, MDP0000174981, MDP0000181883, MDP0000311801, MDP0000250798, MDP0000320612, MDP0000146195, MDP0000180391, MDP0000263035, MDP0000491662, MDP0000175370, MDP0000322028, MDP0000216262, MDP0000148094, MDP0000722905, MDP0000306327, MDP0000411609, MDP0000668138,
MDP0000365712, MDP0000638145, MDP0000167665, MDP0000180461, MDP0000311632, MDP0000227943, MDP0000236072, MDP0000183942, MDP0000250832, MDP0000378551, MDP0000449901, MDP0000119725, MDP0000136836, MDP0000178529, MDP0000442504, MDP0000633462, MDP0000456271, MDP0000128820, MDP0000688011, MDP0000190173, MDP0000306215, MDP0000726373, MDP0000259390, MDP0000523142, MDP0000216343,
MDP0000261707, MDP0000138695, MDP0000311698, MDP0000183593, MDP0000322173, MDP0000791569, MDP0000801537, MDP0000282531, MDP0000215073, MDP0000929882, MDP0000324894, MDP0000593593, MDP0000323076, MDP0000130684, MDP0000828684, MDP0000241469, MDP0000248208, MDP0000293842, MDP0000280471, MDP0000126323, MDP0000518272, MDP0000335132, MDP0000842985, MDP0000267561, MDP0000245604,
MDP0000543445, MDP0000294407, MDP0000212411, MDP0000184308, MDP0000246170, MDP0000736236, MDP0000154986, MDP0000256673, MDP0000400931, MDP0000281117, MDP0000135510, MDP0000258391, MDP0000355878, MDP0000440105, MDP0000207727, MDP0000301743, MDP0000613143, MDP0000643331, MDP0000401049, MDP0000224902, MDP0000264827, MDP0000278293, MDP0000135629, MDP0000222435, MDP0000701649,
MDP0000254380, MDP0000175226, MDP0000239170, MDP0000230991, MDP0000912164, MDP0000889625, MDP0000292293, MDP0000166790, MDP0000180226, MDP0000160541, MDP0000902262, MDP0000160938, MDP0000164756, MDP0000258639, MDP0000138874, MDP0000261842, MDP0000284139, MDP0000250605, MDP0000169750, MDP0000182445, MDP0000172862, MDP0000532243, MDP0000140019, MDP0000780674, MDP0000191663,
MDP0000858323, MDP0000156895, MDP0000315740, MDP0000147652, MDP0000178400, MDP0000143872, MDP0000177612, MDP0000632775, MDP0000262721, MDP0000939182, MDP0000238521, MDP0000640764, MDP0000316688, MDP0000785886, MDP0000304469, MDP0000176820, MDP0000212424, MDP0000402524, MDP0000198805, MDP0000707798
